EMBL GEMs Rhizobium gallicum bv gallicum R602: Fatty acid synthesis
Organism: Rhizobium gallicum bv gallicum R602
6 reactions and 6 genes.
The model file names no subsystems; reactions are grouped by the subsystem or pathway that their identifiers have in BiGG, VMH, KEGG or MetaCyc, so a group may be only a fragment of its pathway.

1. C180SN
   Acetoacetyl-ACP + 23 H+ + 7 Malonyl-[acyl-carrier protein] + 16 NADPH -> 7 Acyl carrier protein + 7 CO2 + 8 H2O + 16 NADP+ + Octadecanoyl-ACP (n-C18:0ACP)  (cytosol)
   Genes: WP_039844179.1 and WP_039844803.1 and WP_039845153.1 and WP_039847026.1

2. Fatty acid biosynthesis (n-C20:0)
   3 H+ + Malonyl-[acyl-carrier protein] + 2 NADPH + Octadecanoyl-ACP (n-C18:0ACP) -> Acyl carrier protein + CO2 + H2O + 2 NADP+ + Eicosanoyl-ACP (n-C20:0)  (cytosol)

3. B-ketoacyl synthetase (octadecanoate), EC 2.3.1.41
   Acetyl-CoA + 23 H+ + 8 Malonyl-CoA + 16 NADPH -> 8 CO2 + 9 CoA + 7 H2O + 16 NADP+ + Octadecanoate (n-C18:0)  (cytosol)
   Genes: WP_040114185.1 and WP_040115706.1

4. B-ketoacyl synthetase (n-C18:1)
   Acetyl-CoA + 22 H+ + 8 Malonyl-CoA + 15 NADPH -> 8 CO2 + 9 CoA + 7 H2O + 15 NADP+ + Octadecenoate (n-C18:1)  (cytosol)
   Genes: WP_040114185.1 and WP_040115706.1

5. B-ketoacyl synthetase (n-C16:1)
   Acetyl-CoA + 19 H+ + 7 Malonyl-CoA + 13 NADPH -> 7 CO2 + 8 CoA + 6 H2O + Hexadecenoate (n-C16:1) + 13 NADP+  (cytosol)
   Genes: WP_040114185.1 and WP_040115706.1

6. KAS HP2
   2 H+ + Malonyl-[acyl-carrier protein] + NADPH + Palmitoyl-ACP (n-C16:0ACP) -> (R)-3-Hydroxyoctadecanoyl-[acyl-carrier protein] + Acyl carrier protein + CO2 + NADP+  (cytosol)
   Genes: WP_039844179.1 and WP_039844803.1 and WP_039845153.1 and WP_039847026.1